A KEGG organism pathway
Organism: Cronobacter turicensis (Prokaryotes > Bacteria > Enterobacteria > Cronobacter)
Derived from the reference map by orthology, which does not show that the pathway is active here.

Reactions
Digalactosylceramide => Galactosylceramide. Digalactosylceramide + H2O <=> Galactosylceramide + D-Galactose (R04019, EC 3.2.1.22). Catalysed by alpha-galactosidase: rafA (CTU_01500).
Lactosylceramide => Glucosylceramide. Lactosylceramide + H2O <=> Glucosylceramide + D-Galactose (R03355, EC 3.2.1.23). Catalysed by beta-galactosidase: lacZ (CTU_08870).
Gangliotriaosylceramide-II3 sulfate => Lactosylceramide sulfate. Gangliotriaosylceramide-II3 sulfate + H2O <=> Lactosylceramide sulfate + N-Acetyl-D-galactosamine (R12963, EC 3.2.1.52). Catalysed by hexosaminidase: chb (CTU_12990).
Globoside => alpha-D-Galactosyl-(1->4)-beta-D-galactosyl-(1->4)-beta-D-glucosyl-(1<->1)-ceramide. alpha-D-Galactosyl-(1->4)-beta-D-galactosyl-(1->4)-beta-D-glucosyl-(1<->1)-ceramide + N-Acetyl-D-galactosamine <=> Globoside + H2O (R04184, EC 3.2.1.52). Catalysed by hexosaminidase: chb.
alpha-D-Galactosyl-(1->4)-beta-D-galactosyl-(1->4)-beta-D-glucosyl-(1<->1)-ceramide => Lactosylceramide. alpha-D-Galactosyl-(1->4)-beta-D-galactosyl-(1->4)-beta-D-glucosyl-(1<->1)-ceramide + H2O <=> D-Galactose + Lactosylceramide (R03618, EC 3.2.1.22). Catalysed by alpha-galactosidase: rafA.
N-Acetyl-D-galactosaminyl-(N-acetylneuraminyl)-D-galactosyl-D-glucosylceramide => GM3. N-Acetyl-D-galactosaminyl-(N-acetylneuraminyl)-D-galactosyl-D-glucosylceramide + H2O <=> GM3 + N-Acetyl-D-galactosamine (R04586, EC 3.2.1.52). Catalysed by hexosaminidase: chb.
GA2 => Lactosylceramide. GA2 + H2O <=> Lactosylceramide + N-Acetyl-D-galactosamine (R03492, EC 3.2.1.52). Catalysed by hexosaminidase: chb.

This pathway is Sphingolipid metabolism - Cronobacter turicensis.
KEGG pathway ctu00600
Class: Metabolism > Lipid metabolism
